Pentose phosphate pathway in Xylanimonas ulmi

Class: Carbohydrate degradation. Proteins placed by automatic annotation (unreviewed entries).

Sub-pathway: D-glyceraldehyde 3-phosphate and beta-D-fructose 6-phosphate from D-ribose 5-phosphate and D-xylulose 5-phosphate (non-oxidative stage)
Step 2 of 3: transaldolase (EC 2.2.1.2). Genes: tal (EV386_0893, A0A4Q7M000)
  D-sedoheptulose 7-phosphate + D-glyceraldehyde 3-phosphate = D-erythrose 4-phosphate + beta-D-fructose 6-phosphate [RHEA:17053]

Sub-pathway: D-ribulose 5-phosphate from D-glucose 6-phosphate (oxidative stage)
Step 1 of 3: glucose-6-phosphate dehydrogenase (NADP(+)) (EC 1.1.1.49); glucose-6-phosphate dehydrogenase [NAD(P)(+)] (EC 1.1.1.363). Genes: zwf (EV386_0892, A0A4Q7M128)
  D-glucose 6-phosphate + NADP(+) = 6-phospho-D-glucono-1,5-lactone + NADPH + H(+) [RHEA:15841]
Step 2 of 3: 6-phosphogluconolactonase (EC 3.1.1.31). Genes: pgl (EV386_0890, A0A4Q7M0E1)
  6-phospho-D-glucono-1,5-lactone + H2O = 6-phospho-D-gluconate + H(+) [RHEA:12556]
Step 3 of 3: phosphogluconate dehydrogenase (NADP(+)-dependent, decarboxylating) (EC 1.1.1.44). Genes: EV386_1357 (A0A4Q7M4Y5), EV386_2849 (A0A4Q7M628)
  6-phospho-D-gluconate + NADP(+) = D-ribulose 5-phosphate + CO2 + NADPH [RHEA:10116]
